Pathway: Aminoacyl-tRNA biosynthesis - Paracoccus liaowanqingii
KEGG pathway plia00970
Organism: Paracoccus liaowanqingii (Prokaryotes > Bacteria > Alphaproteobacteria > Paracoccus)
Derived from the reference map by orthology, which does not show that the pathway is active here.
Only part of this genome's gene assignments is listed here.
Class: Genetic Information Processing > Translation

## Reactions
* L-Tyrosine => L-Tyrosyl-tRNA(Tyr). ATP + L-Tyrosine + tRNA(Tyr) <=> AMP + Diphosphate + L-Tyrosyl-tRNA(Tyr) (R02918, EC 6.1.1.1). Catalysed by tyrosyl-tRNA synthetase: E4191_06995.
* L-Alanine => L-Alanyl-tRNA. ATP + L-Alanine + tRNA(Ala) <=> AMP + Diphosphate + L-Alanyl-tRNA (R03038, EC 6.1.1.7). Catalysed by alanyl-tRNA synthetase: alaS (E4191_04960).
* L-Arginine => L-Arginyl-tRNA(Arg). ATP + L-Arginine + tRNA(Arg) <=> AMP + Diphosphate + L-Arginyl-tRNA(Arg) (R03646, EC 6.1.1.19). Catalysed by arginyl-tRNA synthetase: E4191_13455.
* L-Asparaginyl-tRNA(Asn) => L-Aspartyl-tRNA(Asn). L-Asparaginyl-tRNA(Asn) + L-Glutamate + Orthophosphate + ADP <=> L-Aspartyl-tRNA(Asn) + L-Glutamine + ATP + H2O (R04212, EC 6.3.5.6). Catalysed by aspartyl-tRNA(Asn)/glutamyl-tRNA(Gln) amidotransferase subunit A: E4191_00320, gatA (E4191_08130), E4191_17000; aspartyl-tRNA(Asn)/glutamyl-tRNA(Gln) amidotransferase subunit B: gatB (E4191_04980); aspartyl-tRNA(Asn)/glutamyl-tRNA(Gln) amidotransferase subunit C: gatC (E4191_08125).
* L-Cysteine => L-Cysteinyl-tRNA(Cys). ATP + L-Cysteine + tRNA(Cys) <=> AMP + Diphosphate + L-Cysteinyl-tRNA(Cys) (R03650, EC 6.1.1.16). Catalysed by cysteinyl-tRNA synthetase: E4191_09195.
* Glutaminyl-tRNA => L-Glutamyl-tRNA(Gln). Glutaminyl-tRNA + L-Glutamate + Orthophosphate + ADP <=> L-Glutamyl-tRNA(Gln) + L-Glutamine + ATP + H2O (R03905, EC 6.3.5.7). Catalysed by aspartyl-tRNA(Asn)/glutamyl-tRNA(Gln) amidotransferase subunit A: E4191_00320, gatA, E4191_17000; aspartyl-tRNA(Asn)/glutamyl-tRNA(Gln) amidotransferase subunit B: gatB; aspartyl-tRNA(Asn)/glutamyl-tRNA(Gln) amidotransferase subunit C: gatC.
* Glycine => Glycyl-tRNA(Gly). ATP + Glycine + tRNA(Gly) <=> AMP + Diphosphate + Glycyl-tRNA(Gly) (R03654, EC 6.1.1.14). Catalysed by glycyl-tRNA synthetase alpha chain: E4191_08410; glycyl-tRNA synthetase beta chain: E4191_08420.
* L-Histidine => L-Histidyl-tRNA(His). ATP + L-Histidine + tRNA(His) <=> AMP + Diphosphate + L-Histidyl-tRNA(His) (R03655, EC 6.1.1.21). Catalysed by histidyl-tRNA synthetase: E4191_06790.
* L-Isoleucine => L-Isoleucyl-tRNA(Ile). ATP + L-Isoleucine + tRNA(Ile) <=> AMP + Diphosphate + L-Isoleucyl-tRNA(Ile) (R03656, EC 6.1.1.5). Catalysed by isoleucyl-tRNA synthetase: E4191_02775.
* L-Leucine => L-Leucyl-tRNA. ATP + L-Leucine + tRNA(Leu) <=> AMP + Diphosphate + L-Leucyl-tRNA (R03657, EC 6.1.1.4). Catalysed by leucyl-tRNA synthetase: E4191_00410.
* L-Lysine => L-Lysyl-tRNA. ATP + L-Lysine + tRNA(Lys) <=> AMP + Diphosphate + L-Lysyl-tRNA (R03658, EC 6.1.1.6). Catalysed by lysyl-tRNA synthetase, class I: E4191_06625.
* L-Methionine => L-Methionyl-tRNA. ATP + L-Methionine + tRNA(Met) <=> AMP + Diphosphate + L-Methionyl-tRNA (R03659, EC 6.1.1.10). Catalysed by methionyl-tRNA synthetase: E4191_13255.
* L-Methionyl-tRNA + 10-Formyltetrahydrofolate <=> Tetrahydrofolate + N-Formylmethionyl-tRNA (R03940, EC 2.1.2.9). Catalysed by methionyl-tRNA formyltransferase: E4191_02135, E4191_16775.
* L-Phenylalanine => L-Phenylalanyl-tRNA(Phe). ATP + L-Phenylalanine + tRNA(Phe) <=> AMP + Diphosphate + L-Phenylalanyl-tRNA(Phe) (R03660, EC 6.1.1.20). Catalysed by phenylalanyl-tRNA synthetase alpha chain: pheS (E4191_12700); phenylalanyl-tRNA synthetase beta chain: E4191_12685.
* L-Proline => L-Prolyl-tRNA(Pro). ATP + L-Proline + tRNA(Pro) <=> AMP + Diphosphate + L-Prolyl-tRNA(Pro) (R03661, EC 6.1.1.15). Catalysed by prolyl-tRNA synthetase: E4191_05120.
* L-Serine => L-Seryl-tRNA(Ser). ATP + L-Serine + tRNA(Ser) <=> AMP + Diphosphate + L-Seryl-tRNA(Ser) (R03662, EC 6.1.1.11). Catalysed by seryl-tRNA synthetase: serS (E4191_02535).
* L-Threonine => L-Threonyl-tRNA(Thr). ATP + L-Threonine + tRNA(Thr) <=> AMP + Diphosphate + L-Threonyl-tRNA(Thr) (R03663, EC 6.1.1.3). Catalysed by threonyl-tRNA synthetase: thrS (E4191_11160).
* L-Tryptophan => L-Tryptophanyl-tRNA(Trp). ATP + L-Tryptophan + tRNA(Trp) <=> AMP + Diphosphate + L-Tryptophanyl-tRNA(Trp) (R03664, EC 6.1.1.2). Catalysed by tryptophanyl-tRNA synthetase: trpS (E4191_05520).
* L-Valine => L-Valyl-tRNA(Val). ATP + L-Valine + tRNA(Val) <=> AMP + Diphosphate + L-Valyl-tRNA(Val) (R03665, EC 6.1.1.9). Catalysed by valyl-tRNA synthetase: E4191_13920.
* L-Aspartate => L-Aspartyl-tRNA(Asp). tRNA(Asp) + L-Aspartate + ATP <=> L-Aspartyl-tRNA(Asp) + Diphosphate + AMP (R05577, EC 6.1.1.12). Catalysed by aspartyl-tRNA synthetase: aspS (E4191_12310).
* L-Glutamate => L-Glutamyl-tRNA(Glu). tRNA(Glu) + L-Glutamate + ATP <=> L-Glutamyl-tRNA(Glu) + Diphosphate + AMP (R05578, EC 6.1.1.17). Catalysed by glutamyl-tRNA synthetase: E4191_02400, E4191_13515.
* L-Serine => L-Seryl-tRNA(Sec). ATP + L-Serine + tRNA(Sec) <=> AMP + Diphosphate + L-Seryl-tRNA(Sec) (R08218, EC 6.1.1.11). Catalysed by seryl-tRNA synthetase: serS.
* L-Seryl-tRNA(Sec) => L-Selenocysteinyl-tRNA(Sec). L-Seryl-tRNA(Sec) + Selenophosphoric acid <=> L-Selenocysteinyl-tRNA(Sec) + Orthophosphate (R08219, EC 2.9.1.1). Catalysed by L-seryl-tRNA(Ser) seleniumtransferase: E4191_21115.

## Other genes on the map
* E4191_07010: tRNA-Asp [K14221]
* E4191_07910: tRNA-His [K14226]
* E4191_02810: tRNA-Trp [K14235]
